Phosphotransferase system (PTS) - Pseudoalteromonas distincta
KEGG pathway pdv02060
Organism: Pseudoalteromonas distincta (Prokaryotes > Bacteria > other Gammaproteobacteria > Pseudoalteromonas)
Genes are placed on KEGG's reference pathway by orthology. The organism may not use every step.
Class: Environmental Information Processing > Membrane transport

The phosphoenolpyruvate (PEP)-dependent phosphotransferase system (PTS) is a major mechanism used by bacteria for uptake of carbohydrates, particularly hexoses, hexitols, and disaccharides, where the source of energy is from PEP. The PTS consists of two general components, enzyme I (EI) and histidine phosphocarrier protein (HPr), and of membrane-bound sugar specific permeases (enzymes II). Each enzyme II (EII) complex consists of one or two hydrophobic integral membrane domains (domains C and D) and two hydrophilic domains (domains A and B). EII complexes may exist as distinct proteins or as a single multidomain protein. The PTS catalyzes the uptake of carbohydrates and their conversion into their respective phosphoesters during transport. There are four successive phosphoryl transfers in the PTS. Initial autophosphorylation of EI, using PEP as a substrate, is followed by transfer of the phosphoryl group from EI to HPr. EIIA catalyzes the self-phosphoryl transfer from HPr after which the phosphoryl group is transferred to histidine or cysteine residues of EIIB. The sugar is transported through the membrane-bound EIIC and is phosphorylated by the appropriate sugar-specific EIIB.

## Interactions and regulation (reference wiring, genes placed by orthology)
Key: -> activation, -| inhibition, => induced expression, =| repressed expression, --- binding, -+- dissociation, ..> indirect effect, -/- lost interaction, ... state change.
D-Glucose is linked to FFU37_05780 [crr] (relation type not given)
FFU37_05780 [crr] is linked to D-Glucose 6-phosphate (relation type not given)
Maltose/D-Glucose is linked to FFU37_05780 [crr] (relation type not given)
FFU37_05780 [crr] is linked to Maltose 6'-phosphate/D-Glucose 6-phosphate (relation type not given)
ptsP -> FFU37_01455 [ptsO] (phosphorylation)
FFU37_01455 [ptsO] -> ptsN (phosphorylation)
Arbutin/Salicin/Cellobiose is linked to FFU37_05780 [crr] (relation type not given)
FFU37_05780 [crr] is linked to Arbutin 6-phosphate/Salicin 6-phosphate/6-Phospho-beta-D-glucosyl-(1,4)-D-glucose (relation type not given)
Nitrogen is linked to ptsN (relation type not given)
alpha,alpha-Trehalose is linked to FFU37_05780 [crr] (relation type not given)
FFU37_05780 [crr] is linked to alpha,alpha'-Trehalose 6-phosphate (relation type not given)
N-Acetylmuramate is linked to FFU37_05780 [crr] (relation type not given)
FFU37_05780 [crr] is linked to N-Acetylmuramic acid 6-phosphate (relation type not given)

## Genes
FFU37_05780: PTS glucose transporter subunit IIA [K02777; EC 2.7.1.-]
ptsP (FFU37_02890): phosphoenolpyruvate--protein phosphotransferase [K08484; EC 2.7.3.9]
FFU37_01455: HPr family phosphocarrier protein [K08485]
ptsN (FFU37_01465): PTS IIA-like nitrogen regulatory protein PtsN [K02806; EC 2.7.1.-]
